Organism: Aeromonas diversa CDC 2478-85. Proteins placed by automatic annotation (unreviewed entries).

Member: 3-hydroxyisobutyrate dehydrogenase (EC 1.1.1.31). Genes: G114_18206 (N9TWM3)
  3-hydroxy-2-methylpropanoate + NAD(+) = 2-methyl-3-oxopropanoate + NADH + H(+) [RHEA:17681]

Pathway: L-valine degradation (amino-acid degradation) in Aeromonas diversa CDC 2478-85.
